Pathway: Other glycan degradation - Eublepharis macularius (Leopard gecko)
KEGG pathway emc00511
Organism: Eublepharis macularius (Leopard gecko) (Eukaryotes > Animals > Reptiles > Squamata)
Projected from a reference pathway through KEGG orthologs, so not all of it need apply to this organism.
Class: Metabolism > Glycan biosynthesis and metabolism

Genes:
  NEU1 (129329099): sialidase-1 isoform X1 [K01186; EC 3.2.1.18]
  MAN2C1 (129345594): alpha-mannosidase 2C1 [K01191; EC 3.2.1.24]
  MANBA (129336995): beta-mannosidase [K01192; EC 3.2.1.25]
  129329083: lysosomal acid glucosylceramidase-like isoform X1 [K01201; EC 3.2.1.45]
  129329599: lysosomal acid glucosylceramidase-like [K01201; EC 3.2.1.45]
  129330654: lysosomal acid glucosylceramidase-like [K01201; EC 3.2.1.45]
  129340592: lysosomal acid glucosylceramidase-like [K01201; EC 3.2.1.45]
  FUCA2 (129342882): plasma alpha-L-fucosidase isoform X1 [K01206; EC 3.2.1.51]
  FUCA1 (129343100): tissue alpha-L-fucosidase [K01206; EC 3.2.1.51]
  ENGASE (129329336): cytosolic endo-beta-N-acetylglucosaminidase isoform X1 [K01227; EC 3.2.1.96]
  129333528: N(4)-(Beta-N-acetylglucosaminyl)-L-asparaginase- like isoform X1 [K01444; EC 3.5.1.26]
  AGA (129336863): N(4)-(beta-N-acetylglucosaminyl)-L-asparaginase [K01444; EC 3.5.1.26]
  GLB1 (129337496): beta-galactosidase isoform X1 [K12309; EC 3.2.1.23]
  MAN2B1 (129329062): lysosomal alpha-mannosidase isoform X1 [K12311; EC 3.2.1.24]
  129325895: sialidase-3-like isoform X1 [K12357; EC 3.2.1.18]
  129326127: sialidase-3-like [K12357; EC 3.2.1.18]
  129326128: sialidase-3-like [K12357; EC 3.2.1.18]
  129326337: sialidase-3-like [K12357; EC 3.2.1.18]
  129326338: sialidase-3-like [K12357; EC 3.2.1.18]
  129326339: sialidase-3-like [K12357; EC 3.2.1.18]
  NEU4 (129332587): sialidase-4 [K12357; EC 3.2.1.18]
  HEXB (129334997): beta-hexosaminidase subunit beta [K12373; EC 3.2.1.52]
  HEXA (129345307): beta-hexosaminidase subunit alpha [K12373; EC 3.2.1.52]
  HEXD (129329345): hexosaminidase D isoform X1 [K14459; EC 3.2.1.52]
  129338413: hexosaminidase D-like [K14459; EC 3.2.1.52]
  GBA2 (129334461): non-lysosomal glucosylceramidase [K17108; EC 3.2.1.45]
